One subsystem of EMBL GEMs Ferrimonas senticii DSM 18821, a genome-scale metabolic model of Ferrimonas senticii DSM 18821: 4 reactions and 4 genes.
The model file names no subsystems; reactions are grouped by the subsystem or pathway that their identifiers have in BiGG, VMH, KEGG or MetaCyc, so a group may be only a fragment of its pathway.

reaction | equation | compartment | EC | gene rule | PMID
FMNH2 dependent monooxygenase | Reduced FMN + O2 + Taurine => Aminoacetaldehyde + FMN + H+ + H2O + Sulfite | cytosol | - | - | -
Aminoacetaldehyde oxidation | Aminoacetaldehyde + H2O + NAD+ => Glycine + 2 H+ + NADH | cytosol | - | WP_028116453.1 | -
Sulfite reductase (NADPH2) | 5 H+ + 3 NADPH + Sulfite => 3 H2O + Hydrogen sulfide + 3 NADP+ | cytosol | 1.8.1.2 | (WP_028117282.1 and WP_028117823.1) or (WP_028117823.1 and WP_028117824.1) | -
Metanesulfonate reductase  NADPH2 | 3 H2O + 3 NADP+ + Methanethiol <=> 4 H+ + Methanesulfonate + 3 NADPH | cytosol | 1.8.2.2 | - | -

Genes: WP_028116453.1, WP_028117282.1, WP_028117823.1, WP_028117824.1

Subsystem: Sulfur metabolism